Brassinosteroid biosynthesis - Phragmites australis (common reed)
KEGG pathway paua00905
Organism: Phragmites australis (common reed) (Eukaryotes > Plants > Monocots > Grass family)
Genes are placed on KEGG's reference pathway by orthology. The organism may not use every step.
Class: Metabolism > Metabolism of terpenoids and polyketides

Castasterone biosynthesis, plants, campesterol => castasterone (module M00371, partly present)
(1) Campesterol => 22alpha-Hydroxy-campesterol. Campesterol + Oxygen + [Reduced NADPH---hemoprotein reductase] <=> 22alpha-Hydroxy-campesterol + [Oxidized NADPH---hemoprotein reductase] + H2O (R07445, EC 1.14.14.178). Catalysed by steroid 22S-hydroxylase: 133911973, 133916580; steroid 22S-hydroxylase: 133888713, 133917948, 133923541.
(2) 22alpha-Hydroxy-campesterol => (22S)-22-Hydroxycampest-4-en-3-one. 22alpha-Hydroxy-campesterol + [Reduced NADPH---hemoprotein reductase] + Oxygen <=> (22S)-22-Hydroxycampest-4-en-3-one + [Oxidized NADPH---hemoprotein reductase] + 2 H2O (R07446, EC 1.14.19.79). Catalysed by 3beta,22alpha-dihydroxysteroid 3-dehydrogenase: 133887162, 133900648, 133905199, 133906458.
(3) (22S)-22-Hydroxycampest-4-en-3-one => 22alpha-Hydroxy-5alpha-campestan-3-one. (22S)-22-Hydroxycampest-4-en-3-one + NADPH + H+ <=> 22alpha-Hydroxy-5alpha-campestan-3-one + NADP+ (R07447, EC 1.3.1.22). Catalysed by steroid 5-alpha-reductase: 133885708, 133909167.
(4) 22alpha-Hydroxy-5alpha-campestan-3-one => 3-Dehydro-6-deoxoteasterone. Reaction R07791. No gene is listed for this step.
(5) 3-Dehydro-6-deoxoteasterone <=> 6-Deoxotyphasterol. Reaction R07473. No gene is listed for this step.
(6) 6-Deoxotyphasterol => 6-Deoxocastasterone. Reaction R07474. No gene is listed for this step.
(7) 6-Deoxocastasterone => 6alpha-Hydroxycastasterone. 6-Deoxocastasterone + Oxygen + [Reduced NADPH---hemoprotein reductase] <=> 6alpha-Hydroxycastasterone + H2O + [Oxidized NADPH---hemoprotein reductase] (R07450, EC 1.14.14.179). Catalysed by brassinosteroid 6-oxygenase: 133912852, 133915872, 133920596.
(8) 6alpha-Hydroxycastasterone => Castasterone. 6alpha-Hydroxycastasterone + Oxygen + [Reduced NADPH---hemoprotein reductase] <=> Castasterone + 2 H2O + [Oxidized NADPH---hemoprotein reductase] (R07451, EC 1.14.14.179). Catalysed by brassinosteroid 6-oxygenase: 133912852, 133915872, 133920596.

Further reactions
  Campest-4-en-3-one => 5alpha-Campestan-3-one. Campest-4-en-3-one + NADPH + H+ <=> 5alpha-Campestan-3-one + NADP+ (R07429, EC 1.3.1.22). Catalysed by steroid 5-alpha-reductase: 133885708, 133909167.
  5alpha-Campestan-3-one => 22alpha-Hydroxy-5alpha-campestan-3-one. 5alpha-Campestan-3-one + Oxygen + [Reduced NADPH---hemoprotein reductase] <=> 22alpha-Hydroxy-5alpha-campestan-3-one + [Oxidized NADPH---hemoprotein reductase] + H2O (R07453, EC 1.14.14.178). Catalysed by steroid 22S-hydroxylase: 133911973, 133916580; steroid 22S-hydroxylase: 133888713, 133917948, 133923541.
  3-Dehydro-6-deoxoteasterone => 3-Dehydroteasterone. 3-Dehydro-6-deoxoteasterone + 2 Oxygen + 2 [Reduced NADPH---hemoprotein reductase] <=> 3-Dehydroteasterone + 3 H2O + 2 [Oxidized NADPH---hemoprotein reductase] (R07457, EC 1.14.14.179). Catalysed by brassinosteroid 6-oxygenase: 133912852, 133915872, 133920596.
  Brassinolide <=> 26-Hydroxybrassinolide (R09762, EC 1.14.-.-). Catalysed by PHYB activation tagged suppressor 1: 133918598.
  Castasterone <=> 26-Hydroxycastasterone (R09761, EC 1.14.-.-). Catalysed by PHYB activation tagged suppressor 1: 133918598.
  6-Deoxoteasterone => Teasterone. 6-Deoxoteasterone + 2 Oxygen + 2 [Reduced NADPH---hemoprotein reductase] <=> Teasterone + 3 H2O + 2 [Oxidized NADPH---hemoprotein reductase] (R07455, EC 1.14.14.179). Catalysed by brassinosteroid 6-oxygenase: 133912852, 133915872, 133920596.
  6-Deoxoteasterone <=> 3-Dehydro-6-deoxoteasterone. 6-Deoxoteasterone + [Reduced NADPH---hemoprotein reductase] + Oxygen <=> 3-Dehydro-6-deoxoteasterone + [Oxidized NADPH---hemoprotein reductase] + 2 H2O (R12965, EC 1.14.19.79). Catalysed by 3beta,22alpha-dihydroxysteroid 3-dehydrogenase: 133887162, 133900648, 133905199, 133906458.
  6-Deoxotyphasterol => Typhasterol. 6-Deoxotyphasterol + 2 Oxygen + 2 [Reduced NADPH---hemoprotein reductase] <=> Typhasterol + 3 H2O + 2 [Oxidized NADPH---hemoprotein reductase] (R07458, EC 1.14.14.179). Catalysed by brassinosteroid 6-oxygenase: 133912852, 133915872, 133920596.
  Campestanol => 6-Deoxocathasterone. Campestanol + Oxygen + [Reduced NADPH---hemoprotein reductase] <=> 6-Deoxocathasterone + [Oxidized NADPH---hemoprotein reductase] + H2O (R07454, EC 1.14.14.178). Catalysed by steroid 22S-hydroxylase: 133911973, 133916580; steroid 22S-hydroxylase: 133888713, 133917948, 133923541.
  6-Oxocampestanol => Cathasterone. 6-Oxocampestanol + Oxygen + NADPH <=> Cathasterone + NADP+ + H2O (R07430, EC 1.14.13.-). Catalysed by steroid 22S-hydroxylase: 133911973, 133916580.
  Campest-4-en-3-one => (22S)-22-Hydroxycampest-4-en-3-one. Campest-4-en-3-one + Oxygen + [Reduced NADPH---hemoprotein reductase] <=> (22S)-22-Hydroxycampest-4-en-3-one + [Oxidized NADPH---hemoprotein reductase] + H2O (R07452, EC 1.14.14.178). Catalysed by steroid 22S-hydroxylase: 133911973, 133916580; steroid 22S-hydroxylase: 133888713, 133917948, 133923541.
